A KEGG organism pathway
Organism: Nocardioides baekrokdamisoli (Prokaryotes > Bacteria > Actinomycetota > Nocardioides)
Derived from the reference map by orthology, which does not show that the pathway is active here.
Only part of this genome's gene assignments is listed here.

Reaction sequence 1 (genes listed for only part of it)
1) Pyruvate => (R)-2-Methylmalate. Reaction R07399.
2) (R)-2-Methylmalate <=> 2-Methylmaleate. (R)-2-Methylmalate <=> 2-Methylmaleate + H2O (R03896, EC 4.2.1.35). Catalysed by 3-isopropylmalate/(R)-2-methylmalate dehydratase large subunit: leuC (Back2_24600); 3-isopropylmalate/(R)-2-methylmalate dehydratase small subunit: leuD (Back2_24610).
3) 2-Methylmaleate <=> D-erythro-3-Methylmalate. 2-Methylmaleate + H2O <=> D-erythro-3-Methylmalate (R03898, EC 4.2.1.35). Catalysed by 3-isopropylmalate/(R)-2-methylmalate dehydratase large subunit: leuC; 3-isopropylmalate/(R)-2-methylmalate dehydratase small subunit: leuD.
4) D-erythro-3-Methylmalate <=> 2-Oxobutanoate. 2-Oxobutanoate + CO2 + NADH + H+ <=> D-erythro-3-Methylmalate + NAD+ (R00994, EC 1.1.1.85). Catalysed by 3-isopropylmalate dehydrogenase: leuB (Back2_24240).

Further reactions
- Pyruvate => Parapyruvate. Parapyruvate <=> 2 Pyruvate (R00008, EC 4.1.3.17). Catalysed by 4-hydroxy-4-methyl-2-oxoglutarate aldolase: Back2_17490.
- Pyruvate => (S)-2-Acetolactate. (S)-2-Acetolactate + CO2 <=> 2 Pyruvate (R00226, EC 2.2.1.6). Catalysed by acetolactate synthase I/II/III large subunit: ilvB (Back2_24080); acetolactate synthase I/III small subunit: ilvH (Back2_24090).
- Propanoyl-CoA + Glyoxylate <=> L-erythro-3-Methylmalyl-CoA (R00934, EC 4.1.3.24). Catalysed by malyl-CoA/(S)-citramalyl-CoA lyase: citE_1 (Back2_15770).
- L-erythro-3-Methylmalyl-CoA <=> 2-Methylfumaryl-CoA. L-erythro-3-Methylmalyl-CoA <=> 2-Methylfumaryl-CoA + H2O (R05076, EC 4.2.1.148). Catalysed by 2-methylfumaryl-CoA hydratase: mch (Back2_07760).
- Itaconate <=> Itaconyl-CoA. ATP + Itaconate + CoA <=> ADP + Orthophosphate + Itaconyl-CoA (R02404, EC 6.2.1.5). Catalysed by succinyl-CoA synthetase alpha subunit: sucD (Back2_09250); succinyl-CoA synthetase beta subunit: sucC (Back2_09260).
- (3S)-Citramalyl-CoA <=> Pyruvate. (3S)-Citramalyl-CoA <=> Acetyl-CoA + Pyruvate (R00237, EC 4.1.3.25). Catalysed by malyl-CoA/(S)-citramalyl-CoA lyase: citE_1.

The pathway described above: C5-Branched dibasic acid metabolism - Nocardioides baekrokdamisoli
KEGG pathway nbe00660
Class: Metabolism > Carbohydrate metabolism
